Heme O biosynthesis in Actinorugispora endophytica

Class: Porphyrin-containing compound metabolism. Proteins placed by automatic annotation (unreviewed entries).

Sub-pathway: heme O from protoheme
Step 1 of 1: heme o synthase (EC 2.5.1.141). Genes: ctaB (EV190_12160, A0A4R6ULR1)
  heme b + (2E,6E)-farnesyl diphosphate + H2O = Fe(II)-heme o + diphosphate [RHEA:28070]
